# Pentose phosphate pathway - Mycolicibacterium thermoresistibile
KEGG pathway mthn00030
Organism: Mycolicibacterium thermoresistibile (Prokaryotes > Bacteria > Actinomycetota > Mycolicibacterium)
Projected from a reference pathway through KEGG orthologs, so not all of it need apply to this organism.
Class: Metabolism > Carbohydrate metabolism

The pentose phosphate pathway is a process of glucose turnover that produces NADPH as reducing equivalents and pentoses as essential parts of nucleotides. There are two different phases in the pathway. One is irreversible oxidative phase in which glucose-6P is converted to ribulose-5P by oxidative decarboxylation, and NADPH is generated. The other is reversible non-oxidative phase in which phosphorylated sugars are interconverted to generate xylulose-5P, ribulose-5P, and ribose-5P. Phosphoribosyl pyrophosphate (PRPP) formed from ribose-5P is an activated compound used in the biosynthesis of histidine and purine/pyrimidine nucleotides. This pathway map also shows the Entner-Doudoroff pathway where 6-P-gluconate is dehydrated and then cleaved into pyruvate and glyceraldehyde-3P.

## Pentose phosphate pathway (Pentose phosphate cycle) (module M00004, complete in this genome)
1. beta-D-Glucose 6-phosphate => D-Glucono-1,5-lactone 6-phosphate. beta-D-Glucose 6-phosphate + NADP+ <=> D-Glucono-1,5-lactone 6-phosphate + NADPH + H+ (R02736, EC 1.1.1.363, 1.1.1.49). Catalysed by glucose-6-phosphate 1-dehydrogenase: zwf (4412656_02517). Alternatively: beta-D-Glucose 6-phosphate + NAD+ <=> D-Glucono-1,5-lactone 6-phosphate + NADH + H+ (R10907, EC 1.1.1.363). Catalysed by glucose-6-phosphate 1-dehydrogenase: zwf.
2. D-Glucono-1,5-lactone 6-phosphate => 6-Phospho-D-gluconate. D-Glucono-1,5-lactone 6-phosphate + H2O <=> 6-Phospho-D-gluconate (R02035, EC 3.1.1.31). Catalysed by 6-phosphogluconolactonase: pgl (4412656_02519).
3. 6-Phospho-D-gluconate => D-Ribulose 5-phosphate. 6-Phospho-D-gluconate + NADP+ <=> D-Ribulose 5-phosphate + CO2 + NADPH + H+ (R01528, EC 1.1.1.44). Catalysed by 6-phosphogluconate dehydrogenase: gnd (4412656_00003), gnd2 (4412656_01046), yqjI (4412656_02259). Alternatively: 6-Phospho-D-gluconate + NAD+ <=> D-Ribulose 5-phosphate + CO2 + NADH + H+ (R10221, EC 1.1.1.343). Catalysed by 6-phosphogluconate dehydrogenase: gnd, gnd2, yqjI.
4. D-Ribulose 5-phosphate <=> D-Xylulose 5-phosphate (R01529, EC 5.1.3.1). Catalysed by ribulose-phosphate 3-epimerase: rpe (4412656_02565).
5. From the product of step 3: D-Ribulose 5-phosphate <=> D-Ribose 5-phosphate. D-Ribose 5-phosphate <=> D-Ribulose 5-phosphate (R01056, EC 5.3.1.6). Catalysed by ribose 5-phosphate isomerase B: rpiB (4412656_02880).
6. D-Ribose 5-phosphate + D-Xylulose 5-phosphate <=> Sedoheptulose 7-phosphate + D-Glyceraldehyde 3-phosphate. Sedoheptulose 7-phosphate + D-Glyceraldehyde 3-phosphate <=> D-Ribose 5-phosphate + D-Xylulose 5-phosphate (R01641, EC 2.2.1.1). Catalysed by transketolase: tkt (4412656_02515).
7. Sedoheptulose 7-phosphate + D-Glyceraldehyde 3-phosphate <=> D-Erythrose 4-phosphate + D-Fructose 6-phosphate (R08575, EC 2.2.1.2). Catalysed by transaldolase: tal_2 (4412656_01045), tal_3 (4412656_02516).
8. D-Erythrose 4-phosphate + D-Xylulose 5-phosphate <=> D-Fructose 6-phosphate + D-Glyceraldehyde 3-phosphate. D-Fructose 6-phosphate + D-Glyceraldehyde 3-phosphate <=> D-Erythrose 4-phosphate + D-Xylulose 5-phosphate (R01067, EC 2.2.1.1). Catalysed by transketolase: tkt.
9. D-Fructose 6-phosphate <=> alpha-D-Glucose 6-phosphate. alpha-D-Glucose 6-phosphate <=> D-Fructose 6-phosphate (R13199, EC 5.3.1.9). Catalysed by glucose-6-phosphate isomerase: pgi_1 (4412656_01047), pgi_2 (4412656_03784).
10. alpha-D-Glucose 6-phosphate <=> beta-D-Glucose 6-phosphate (R02739, EC 5.3.1.9). Catalysed by glucose-6-phosphate isomerase: pgi_1, pgi_2.

## Further reactions
* D-Fructose 6-phosphate => D-Fructose 1,6-bisphosphate. ATP + D-Fructose 6-phosphate <=> ADP + D-Fructose 1,6-bisphosphate (R00756, EC 2.7.1.11). Catalysed by 6-phosphofructokinase 2: pfkB_1 (4412656_02671); ATP-dependent phosphofructokinase / diphosphate-dependent phosphofructokinase: pfkA (4412656_01540).
* D-Fructose 1,6-bisphosphate <=> D-Glyceraldehyde 3-phosphate. D-Fructose 1,6-bisphosphate <=> Glycerone phosphate + D-Glyceraldehyde 3-phosphate (R01068, EC 4.1.2.13). Catalysed by fructose-bisphosphate aldolase, class I: fda (4412656_02081).
* D-Ribose 5-phosphate <=> 5-Phospho-alpha-D-ribose 1-diphosphate. ATP + D-Ribose 5-phosphate <=> AMP + 5-Phospho-alpha-D-ribose 1-diphosphate (R01049, EC 2.7.6.1). Catalysed by ribose-phosphate pyrophosphokinase: prs (4412656_03637).
* D-Xylulose 5-phosphate => D-Glyceraldehyde 3-phosphate. D-Xylulose 5-phosphate + Orthophosphate <=> Acetyl phosphate + D-Glyceraldehyde 3-phosphate + H2O (R01621, EC 4.1.2.9). Catalysed by xylulose-5-phosphate/fructose-6-phosphate phosphoketolase: xpkA (4412656_02280).
* D-Fructose 6-phosphate <=> D-Fructose 1,6-bisphosphate. Diphosphate + D-Fructose 6-phosphate <=> Orthophosphate + D-Fructose 1,6-bisphosphate (R00764, EC 2.7.1.90). Catalysed by ATP-dependent phosphofructokinase / diphosphate-dependent phosphofructokinase: pfkA.
* D-Fructose 1,6-bisphosphate => D-Fructose 6-phosphate. D-Fructose 1,6-bisphosphate + H2O <=> D-Fructose 6-phosphate + Orthophosphate (R00762, EC 3.1.3.11). Catalysed by fructose-1,6-bisphosphatase II: glpX (4412656_03545); fructose-bisphosphatase: 4412656_01234.
* alpha-D-Glucose 6-phosphate <=> beta-D-Fructose 6-phosphate (R02740, EC 5.3.1.9). Catalysed by glucose-6-phosphate isomerase: pgi_1, pgi_2.
* D-Gluconic acid => 6-Phospho-D-gluconate. ATP + D-Gluconic acid <=> ADP + 6-Phospho-D-gluconate (R01737, EC 2.7.1.12). Catalysed by gluconokinase: gntK (4412656_02427).
* D-Glucono-1,5-lactone => D-Gluconic acid. D-Glucono-1,5-lactone + H2O <=> D-Gluconic acid (R01519, EC 3.1.1.17). Catalysed by gluconolactonase: 4412656_03729.
* D-Ribose <=> D-Ribose 5-phosphate. ATP + D-Ribose <=> ADP + D-Ribose 5-phosphate (R01051, EC 2.7.1.15). Catalysed by ribokinase: rbsK (4412656_02849).
* alpha-D-Ribose 1-phosphate <=> D-Ribose 5-phosphate (R01057, EC 5.4.2.2). Catalysed by phosphoglucomutase: pgm (4412656_01393).
* beta-D-Glucose <=> D-Glucono-1,5-lactone. beta-D-Glucose + NAD+ <=> D-Glucono-1,5-lactone + NADH + H+ (R01520, EC 1.1.1.47). Catalysed by glucose 1-dehydrogenase: fabG_14 (4412656_02890).
* beta-D-Glucose <=> D-Glucono-1,5-lactone. beta-D-Glucose + NADP+ <=> D-Glucono-1,5-lactone + NADPH + H+ (R01521, EC 1.1.1.47). Catalysed by glucose 1-dehydrogenase: fabG_14.
* 2-Deoxy-D-ribose 5-phosphate <=> D-Glyceraldehyde 3-phosphate. 2-Deoxy-D-ribose 5-phosphate <=> D-Glyceraldehyde 3-phosphate + Acetaldehyde (R01066, EC 4.1.2.4). Catalysed by deoxyribose-phosphate aldolase: deoC (4412656_00575).
* Deoxyribose <=> 2-Deoxy-D-ribose 5-phosphate. 2-Deoxy-D-ribose 5-phosphate + ADP <=> Deoxyribose + ATP (R02750, EC 2.7.1.15). Catalysed by ribokinase: rbsK.

## Compounds on the reference map, across all species
Pyruvate; D-Glucose; D-Fructose 6-phosphate; D-Ribose 5-phosphate; D-Glyceraldehyde 3-phosphate; 5-Phospho-alpha-D-ribose 1-diphosphate; D-Ribose; 3-Phospho-D-glycerate; D-Glucono-1,5-lactone; D-Ribulose 5-phosphate; 2-Dehydro-3-deoxy-D-gluconate; beta-D-Glucose; D-Xylulose 5-phosphate; D-Gluconic acid; D-Glycerate; D-Erythrose 4-phosphate; 6-Phospho-D-gluconate; D-Fructose 1,6-bisphosphate; D-Glyceraldehyde; alpha-D-Ribose 1-phosphate; 2-Phospho-D-glycerate; alpha-D-Glucose 6-phosphate; 2-Deoxy-D-ribose 1-phosphate; 2-Deoxy-D-ribose 5-phosphate; D-Ribose 1,5-bisphosphate; beta-D-Glucose 6-phosphate; D-Ribulose 1,5-bisphosphate; 6-Phospho-2-dehydro-D-gluconate; D-Glucono-1,5-lactone 6-phosphate; Deoxyribose; Sedoheptulose; 2-Amino-2-deoxy-D-gluconate; 2-Dehydro-3-deoxy-6-phospho-D-gluconate; Sedoheptulose 7-phosphate; D-arabino-Hex-3-ulose 6-phosphate; 2-Keto-D-gluconic acid; D-Glucosaminate-6-phosphate

## Modules complete in this genome
* Pentose phosphate pathway (Pentose phosphate cycle) (M00004)
* PRPP biosynthesis, ribose-5P => PRPP (M00005)
* Pentose phosphate pathway, oxidative phase, glucose-6P => ribulose-5P (M00006)
* Pentose phosphate pathway, non-oxidative phase, fructose-6P => ribose-5P (M00007)

## Related pathways
* Glycolysis / Gluconeogenesis; Pentose and glucuronate interconversions; Galactose metabolism; Purine metabolism; Pyrimidine metabolism; Histidine metabolism; Glyoxylate and dicarboxylate metabolism; Vitamin B6 metabolism
